# Valine, leucine and isoleucine degradation - Microbulbifer agarilyticus
KEGG pathway maga00280
Organism: Microbulbifer agarilyticus (Prokaryotes > Bacteria > other Gammaproteobacteria > Microbulbifer)
Derived from the reference map by orthology, which does not show that the pathway is active here.
Only part of this genome's gene assignments is listed here.
Class: Metabolism > Amino acid metabolism

Leucine degradation, leucine => acetoacetate + acetyl-CoA (module M00036, complete in this genome)
Step 1: L-Leucine <=> 4-Methyl-2-oxopentanoate. L-Leucine + 2-Oxoglutarate <=> 4-Methyl-2-oxopentanoate + L-Glutamate (R01090, EC 2.6.1.42). Catalysed by branched-chain amino acid aminotransferase: Mag101_02560, Mag101_14140.
Step 2: 4-Methyl-2-oxopentanoate + Enzyme N6-(lipoyl)lysine => [Dihydrolipoyllysine-residue (2-methylpropanoyl)transferase] S-(3-methylbutanoyl)dihydrolipoyllysine. 4-Methyl-2-oxopentanoate + Thiamin diphosphate <=> 3-Methyl-1-hydroxybutyl-ThPP + CO2 (R07601, EC 1.2.4.4). Catalysed by 2-oxoisovalerate dehydrogenase E1 component subunit alpha: Mag101_17640; 2-oxoisovalerate dehydrogenase E1 component subunit beta: Mag101_17635. Then: 3-Methyl-1-hydroxybutyl-ThPP + Enzyme N6-(lipoyl)lysine <=> [Dihydrolipoyllysine-residue (2-methylpropanoyl)transferase] S-(3-methylbutanoyl)dihydrolipoyllysine + Thiamin diphosphate (R07602, EC 1.2.4.4). Catalysed by 2-oxoisovalerate dehydrogenase E1 component subunit alpha: Mag101_17640; 2-oxoisovalerate dehydrogenase E1 component subunit beta: Mag101_17635.
Step 3: [Dihydrolipoyllysine-residue (2-methylpropanoyl)transferase] S-(3-methylbutanoyl)dihydrolipoyllysine => 3-Methylbutanoyl-CoA + Enzyme N6-(dihydrolipoyl)lysine. 3-Methylbutanoyl-CoA + Enzyme N6-(dihydrolipoyl)lysine <=> CoA + [Dihydrolipoyllysine-residue (2-methylpropanoyl)transferase] S-(3-methylbutanoyl)dihydrolipoyllysine (R04097, EC 2.3.1.168). Catalysed by 2-oxoisovalerate dehydrogenase E2 component (dihydrolipoyl transacylase): Mag101_17630.
Step 4: Enzyme N6-(dihydrolipoyl)lysine => Enzyme N6-(lipoyl)lysine. Enzyme N6-(dihydrolipoyl)lysine + NAD+ <=> Enzyme N6-(lipoyl)lysine + NADH + H+ (R07618, EC 1.8.1.4). Catalysed by dihydrolipoyl dehydrogenase: Mag101_05130, Mag101_11230.
Step 5: From the product of step 3: 3-Methylbutanoyl-CoA => 3-Methylcrotonyl-CoA. 3-Methylbutanoyl-CoA + FAD <=> 3-Methylcrotonyl-CoA + FADH2 (R04095, EC 1.3.8.4, 1.3.8.7). Catalysed by acyl-CoA dehydrogenase: Mag101_11305, Mag101_16495; isovaleryl-CoA dehydrogenase: Mag101_16090.
Step 6: 3-Methylcrotonyl-CoA => 3-Methylglutaconyl-CoA. ATP + 3-Methylcrotonyl-CoA + HCO3- <=> ADP + Orthophosphate + 3-Methylglutaconyl-CoA (R04138, EC 6.4.1.4). Catalysed by 3-methylcrotonyl-CoA carboxylase alpha subunit: Mag101_16110; 3-methylcrotonyl-CoA carboxylase beta subunit: Mag101_16095.
Step 7: 3-Methylglutaconyl-CoA <=> (S)-3-Hydroxy-3-methylglutaryl-CoA. (S)-3-Hydroxy-3-methylglutaryl-CoA <=> 3-Methylglutaconyl-CoA + H2O (R02085, EC 4.2.1.18). Catalysed by methylglutaconyl-CoA hydratase: Mag101_16100.
Step 8: (S)-3-Hydroxy-3-methylglutaryl-CoA => Acetoacetate. (S)-3-Hydroxy-3-methylglutaryl-CoA <=> Acetyl-CoA + Acetoacetate (R01360, EC 4.1.3.4). Catalysed by hydroxymethylglutaryl-CoA lyase: Mag101_09825, Mag101_09915, Mag101_16115.

Further reactions
  L-Leucine <=> 4-Methyl-2-oxopentanoate. L-Leucine + H2O + NAD+ <=> 4-Methyl-2-oxopentanoate + Ammonia + NADH + H+ (R01088, EC 1.4.1.9). Catalysed by leucine dehydrogenase: Mag101_10400.
  3-Methyl-2-oxobutanoic acid + Thiamin diphosphate => 2-Methyl-1-hydroxypropyl-ThPP. 3-Methyl-2-oxobutanoic acid + Thiamin diphosphate <=> 2-Methyl-1-hydroxypropyl-ThPP + CO2 (R07599, EC 1.2.4.4). Catalysed by 2-oxoisovalerate dehydrogenase E1 component subunit alpha: Mag101_17640; 2-oxoisovalerate dehydrogenase E1 component subunit beta: Mag101_17635.
  2-Methyl-1-hydroxypropyl-ThPP + Enzyme N6-(lipoyl)lysine <=> [Dihydrolipoyllysine-residue (2-methylpropanoyl)transferase] S-(2-methylpropanoyl)dihydrolipoyllysine + Thiamin diphosphate (R07600, EC 1.2.4.4). Catalysed by 2-oxoisovalerate dehydrogenase E1 component subunit alpha: Mag101_17640; 2-oxoisovalerate dehydrogenase E1 component subunit beta: Mag101_17635.
  (S)-3-Methyl-2-oxopentanoic acid + Thiamin diphosphate => 2-Methyl-1-hydroxybutyl-ThPP. (S)-3-Methyl-2-oxopentanoic acid + Thiamin diphosphate <=> 2-Methyl-1-hydroxybutyl-ThPP + CO2 (R07603, EC 1.2.4.4). Catalysed by 2-oxoisovalerate dehydrogenase E1 component subunit alpha: Mag101_17640; 2-oxoisovalerate dehydrogenase E1 component subunit beta: Mag101_17635.
  Enzyme N6-(lipoyl)lysine + 2-Methyl-1-hydroxybutyl-ThPP => [Dihydrolipoyllysine-residue (2-methylpropanoyl)transferase] S-(2-methylbutanoyl)dihydrolipoyllysine + Thiamin diphosphate. 2-Methyl-1-hydroxybutyl-ThPP + Enzyme N6-(lipoyl)lysine <=> [Dihydrolipoyllysine-residue (2-methylpropanoyl)transferase] S-(2-methylbutanoyl)dihydrolipoyllysine + Thiamin diphosphate (R07604, EC 1.2.4.4). Catalysed by 2-oxoisovalerate dehydrogenase E1 component subunit alpha: Mag101_17640; 2-oxoisovalerate dehydrogenase E1 component subunit beta: Mag101_17635.
  [Dihydrolipoyllysine-residue (2-methylpropanoyl)transferase] S-(2-methylbutanoyl)dihydrolipoyllysine => (S)-2-Methylbutanoyl-CoA + Enzyme N6-(dihydrolipoyl)lysine. (S)-2-Methylbutanoyl-CoA + Enzyme N6-(dihydrolipoyl)lysine <=> CoA + [Dihydrolipoyllysine-residue (2-methylpropanoyl)transferase] S-(2-methylbutanoyl)dihydrolipoyllysine (R03174, EC 2.3.1.168). Catalysed by 2-oxoisovalerate dehydrogenase E2 component (dihydrolipoyl transacylase): Mag101_17630.
  (S)-2-Methylbutanoyl-CoA => 2-Methylbut-2-enoyl-CoA. (S)-2-Methylbutanoyl-CoA + Acceptor <=> 2-Methylbut-2-enoyl-CoA + Reduced acceptor (R03172, EC 1.3.8.7). Catalysed by acyl-CoA dehydrogenase: Mag101_11305, Mag101_16495.
  2-Methylbut-2-enoyl-CoA => (2S,3S)-3-Hydroxy-2-methylbutanoyl-CoA. (2S,3S)-3-Hydroxy-2-methylbutanoyl-CoA <=> 2-Methylbut-2-enoyl-CoA + H2O (R04204, EC 4.2.1.17). Catalysed by 3-hydroxyacyl-CoA dehydrogenase / enoyl-CoA hydratase / 3-hydroxybutyryl-CoA epimerase: Mag101_11345; 3-hydroxyacyl-CoA dehydrogenase / enoyl-CoA hydratase / 3-hydroxybutyryl-CoA epimerase / enoyl-CoA isomerase: Mag101_06890.
  (2S,3S)-3-Hydroxy-2-methylbutanoyl-CoA <=> 2-Methylacetoacetyl-CoA. (2S,3S)-3-Hydroxy-2-methylbutanoyl-CoA + NAD+ <=> 2-Methylacetoacetyl-CoA + NADH + H+ (R04203, EC 1.1.1.35). Catalysed by 3-hydroxyacyl-CoA dehydrogenase / enoyl-CoA hydratase / 3-hydroxybutyryl-CoA epimerase: Mag101_11345; 3-hydroxyacyl-CoA dehydrogenase / enoyl-CoA hydratase / 3-hydroxybutyryl-CoA epimerase / enoyl-CoA isomerase: Mag101_06890.
  2-Methylacetoacetyl-CoA => Propanoyl-CoA + Acetyl-CoA. Propanoyl-CoA + Acetyl-CoA <=> CoA + 2-Methylacetoacetyl-CoA (R00927, EC 2.3.1.16). Catalysed by acetyl-CoA acyltransferase: Mag101_06895.
  Acetyl-CoA <=> Acetoacetyl-CoA. 2 Acetyl-CoA <=> CoA + Acetoacetyl-CoA (R00238, EC 2.3.1.16, 2.3.1.9). Catalysed by acetyl-CoA C-acetyltransferase: Mag101_11350, Mag101_13355, Mag101_17275, Mag101_17280; acetyl-CoA acyltransferase: Mag101_06895.
  [Dihydrolipoyllysine-residue (2-methylpropanoyl)transferase] S-(2-methylpropanoyl)dihydrolipoyllysine => 2-Methylpropanoyl-CoA + Enzyme N6-(dihydrolipoyl)lysine. 2-Methylpropanoyl-CoA + Enzyme N6-(dihydrolipoyl)lysine <=> CoA + [Dihydrolipoyllysine-residue (2-methylpropanoyl)transferase] S-(2-methylpropanoyl)dihydrolipoyllysine (R02662, EC 2.3.1.168). Catalysed by 2-oxoisovalerate dehydrogenase E2 component (dihydrolipoyl transacylase): Mag101_17630.
  2-Methylpropanoyl-CoA => 2-Methylprop-2-enoyl-CoA. 2-Methylpropanoyl-CoA + Acceptor <=> 2-Methylprop-2-enoyl-CoA + Reduced acceptor (R02661, EC 1.3.8.7). Catalysed by acyl-CoA dehydrogenase: Mag101_11305, Mag101_16495.
  2-Methylprop-2-enoyl-CoA => (S)-3-Hydroxyisobutyryl-CoA. 2-Methylprop-2-enoyl-CoA + H2O <=> (S)-3-Hydroxyisobutyryl-CoA (R04224, EC 4.2.1.17). Catalysed by 3-hydroxyacyl-CoA dehydrogenase / enoyl-CoA hydratase / 3-hydroxybutyryl-CoA epimerase: Mag101_11345; 3-hydroxyacyl-CoA dehydrogenase / enoyl-CoA hydratase / 3-hydroxybutyryl-CoA epimerase / enoyl-CoA isomerase: Mag101_06890.
  (S)-3-Hydroxyisobutyrate <=> (S)-Methylmalonate semialdehyde. (S)-3-Hydroxyisobutyrate + NAD+ <=> (S)-Methylmalonate semialdehyde + NADH + H+ (R05066, EC 1.1.1.31). Catalysed by 3-hydroxyisobutyrate dehydrogenase: Mag101_02940, Mag101_11100.
  (S)-Methylmalonate semialdehyde => Methylmalonate. (S)-Methylmalonate semialdehyde + NAD+ + H2O <=> Methylmalonate + NADH + H+ (R03869, EC 1.2.1.3). Catalysed by aldehyde dehydrogenase (NAD+): Mag101_00170, Mag101_11055.
  3-Methylcrotonyl-CoA <=> 3-Hydroxyisovaleryl-CoA. 3-Hydroxyisovaleryl-CoA <=> 3-Methylcrotonyl-CoA + H2O (R04137, EC 4.2.1.17). Catalysed by 3-hydroxyacyl-CoA dehydrogenase / enoyl-CoA hydratase / 3-hydroxybutyryl-CoA epimerase: Mag101_11345; 3-hydroxyacyl-CoA dehydrogenase / enoyl-CoA hydratase / 3-hydroxybutyryl-CoA epimerase / enoyl-CoA isomerase: Mag101_06890.
  Acetoacetate => Acetoacetyl-CoA. ATP + Acetoacetate + CoA <=> AMP + Diphosphate + Acetoacetyl-CoA (R01357, EC 6.2.1.16). Catalysed by acetoacetyl-CoA synthetase: Mag101_12260.
  L-Valine <=> 3-Methyl-2-oxobutanoic acid. L-Valine + 2-Oxoglutarate <=> 3-Methyl-2-oxobutanoic acid + L-Glutamate (R01214, EC 2.6.1.42). Catalysed by branched-chain amino acid aminotransferase: Mag101_02560, Mag101_14140.
  L-Valine <=> 3-Methyl-2-oxobutanoic acid. L-Valine + H2O + NAD+ <=> 3-Methyl-2-oxobutanoic acid + Ammonia + NADH + H+ (R01434, EC 1.4.1.9). Catalysed by leucine dehydrogenase: Mag101_10400.
  2-Methyl-3-oxopropanoate => Propanoyl-CoA. 2-Methyl-3-oxopropanoate + CoA + NAD+ <=> Propanoyl-CoA + CO2 + NADH + H+ (R00922, EC 1.2.1.27). Catalysed by malonate-semialdehyde dehydrogenase (acetylating) / methylmalonate-semialdehyde dehydrogenase: Mag101_02195, Mag101_11080.
  L-Isoleucine <=> (S)-3-Methyl-2-oxopentanoic acid. L-Isoleucine + 2-Oxoglutarate <=> (S)-3-Methyl-2-oxopentanoic acid + L-Glutamate (R02199, EC 2.6.1.42). Catalysed by branched-chain amino acid aminotransferase: Mag101_02560, Mag101_14140.
  L-3-Aminoisobutanoate <=> (S)-Methylmalonate semialdehyde. L-Alanine + (S)-Methylmalonate semialdehyde <=> Pyruvate + L-3-Aminoisobutanoate (R04187, EC 2.6.1.18). Catalysed by beta-alanine--pyruvate transaminase: Mag101_01835, Mag101_02200.

Modules complete in this genome
  Leucine degradation, leucine => acetoacetate + acetyl-CoA (M00036)
